# Amino acid metabolism > biosynthesis > glutamate family > glutamate-derived amino acids > arginine

Organism: Magnolia biondii
Source: MapMan bin assignment (PLAZA 5.0)

Amino acid metabolism > biosynthesis > glutamate family > glutamate-derived amino acids > arginine > carbamoyl phosphate synthetase heterodimer (3):
MBI07_g22390_MAGBIO, MBI17_g19523_MAGBIO, MBI17_g43655_MAGBIO

Amino acid metabolism > biosynthesis > glutamate family > glutamate-derived amino acids > arginine > ornithine carbamoyltransferase (1):
MBI18_g10579_MAGBIO

Amino acid metabolism > biosynthesis > glutamate family > glutamate-derived amino acids > arginine > argininosuccinate synthetase (1):
- MBI08_g11776_MAGBIO

Amino acid metabolism > biosynthesis > glutamate family > glutamate-derived amino acids > arginine > argininosuccinate lyase (1):
- MBI16_g12466_MAGBIO

Identifier: 4.1.1.1.2
Parent bin: Amino acid metabolism > biosynthesis > glutamate family > glutamate-derived amino acids
Child terms with annotated genes: Amino acid metabolism > biosynthesis > glutamate family > glutamate-derived amino acids > arginine > carbamoyl phosphate synthetase heterodimer (3); Amino acid metabolism > biosynthesis > glutamate family > glutamate-derived amino acids > arginine > ornithine carbamoyltransferase (1); Amino acid metabolism > biosynthesis > glutamate family > glutamate-derived amino acids > arginine > argininosuccinate synthetase (1); Amino acid metabolism > biosynthesis > glutamate family > glutamate-derived amino acids > arginine > argininosuccinate lyase (1)
